Organism: Desulfuromonas acetoxidans DSM 684. Proteins placed by automatic annotation (unreviewed entries).

Sub-pathway: L-leucine from 3-methyl-2-oxobutanoate
Step 1 of 4: 2-isopropylmalate synthase (EC 2.3.3.13). Genes: leuA (Dace_1942, Q1K340)
  3-methyl-2-oxobutanoate + acetyl-CoA + H2O = (2S)-2-isopropylmalate + CoA + H(+) [RHEA:21524]
Step 3 of 4: 3-isopropylmalate dehydrogenase (EC 1.1.1.85). Genes: leuB (Dace_1939, Q1K343)
  (2R,3S)-3-isopropylmalate + NAD(+) = 4-methyl-2-oxopentanoate + CO2 + NADH [RHEA:32271]
Step 4 of 4: branched-chain-amino-acid transaminase (EC 2.6.1.42). Genes: Dace_0432 (Q1JWG5)
  L-isoleucine + 2-oxoglutarate = (S)-3-methyl-2-oxopentanoate + L-glutamate [RHEA:24801]
  L-valine + 2-oxoglutarate = 3-methyl-2-oxobutanoate + L-glutamate [RHEA:24813]
  L-leucine + 2-oxoglutarate = 4-methyl-2-oxopentanoate + L-glutamate [RHEA:18321]

Pathway: L-leucine biosynthesis (amino-acid biosynthesis) in Desulfuromonas acetoxidans DSM 684.
